A KEGG organism pathway
Organism: Patiria miniata (bat star) (Eukaryotes > Animals > other Deuterostomes > Echinoderms)
Genes are placed on KEGG's reference pathway by orthology. The organism may not use every step.
Only part of this genome's gene assignments is listed here.

[Interactions and regulation (reference wiring, genes placed by orthology)]
  Key: -> activation, -| inhibition, => induced expression, =| repressed expression, --- binding, -+- dissociation, ..> indirect effect, -/- lost interaction, ... state change.
  119722514 [PIK3R1_2_3] -> Phosphatidylinositol-3,4,5-trisphosphate (phosphorylation)
  Phosphatidylinositol-3,4,5-trisphosphate -> pdpk1
  rras2/119725333 [KRAS] -> pdpk1 (indirect effect)
  119731179 [PPP2C] -| 119730394 [ULK2] (dephosphorylation)
  119730394 [ULK2] -> 119742125 [ATG2]; atg13; becn1 (phosphorylation)
  atg13 -> atg9a; vmp1
  vmp1 -> becn1
  becn1 -> pik3c3
  pik3c3 -> 1-Phosphatidyl-D-myo-inositol (phosphorylation)
  119742125 [ATG2] --- wipi2
  wipi2 -> atg16l1
  119729699 [RAB8A] --- GDP
  119729699 [RAB8A] --- GTP
  119723422 [RRAGA_B] -> mtor
  mtor -> 119730266 [RPS6KB]
  mtor -| 119730394 [ULK2]; atg13 (phosphorylation)
  119722501 [PKA] -| 119730394 [ULK2]; atg13 (phosphorylation)
  itpr1 -| becn1
  119727519 [SUPT20H] -> atg9a
  119734213 [SH3GLB1] -> atg9a
  119738610 [ERN1] -> 119731722 [JNK] (indirect effect)
  dapk1 -> becn1 (phosphorylation)
  rubcn -| pik3c3 (indirect effect)
  119721918 [MTMR14] -| 1-Phosphatidyl-1D-myo-inositol 3-phosphate (dephosphorylation)
  1-Phosphatidyl-1D-myo-inositol 3-phosphate -> wipi2
  atg16l1 --- atg5
  119727220 [RAB33B] -> atg16l1
  the complex of atg5 + atg16l1 -> atg3
  wdfy3 --- rps27a/119745745 [UBB_C]
  vps11 group (vps11, vps16, vps18, vps39, vps41, 119728490 [VPS33A]) --- rab7a

[Genes]
  pik3c3 (119746229): phosphatidylinositol 3-kinase [K00914; EC 2.7.1.137]
  119722514: phosphoinositide-3-kinase regulatory subunit alpha/beta/delta [K02649]
  rps27a (119740838): ubiquitin-small subunit ribosomal protein S27Ae [K02977]
  119729158: translation initiation factor 2 subunit 1 [K03237]
  119722501: protein kinase A [K04345; EC 2.7.11.11]
  119730216: mitogen-activated protein kinase 1/3 [K04371; EC 2.7.11.24]
  119731179: serine/threonine-protein phosphatase 2A catalytic subunit [K04382; EC 3.1.3.16]
  119731722: mitogen-activated protein kinase 8/9/10 (c-Jun N-terminal kinase) [K04440; EC 2.7.11.24]
  119730266: ribosomal protein S6 kinase beta [K04688; EC 2.7.11.1]
  itpr1 (119726694): inositol 1,4,5-triphosphate receptor type 1 [K04958]
  pdpk1 (119734963): 3-phosphoinositide dependent protein kinase-1 [K06276; EC 2.7.11.1]
  mtor (119718889): serine/threonine-protein kinase mTOR [K07203; EC 2.7.11.1]
  stk11 (119736650): serine/threonine-protein kinase 11 [K07298; EC 2.7.11.1]
  119725333: GTPase KRas [K07827]
  rras2 (119741951): Ras-related protein R-Ras2 [K07830]
  rab7a (119731566): Ras-related protein Rab-7A [K07897; EC 3.6.5.2]
  119729699: Ras-related protein Rab-8A [K07901]
  119727220: Ras-related protein Rab-33B [K07920]
  119730394: serine/threonine-protein kinase ULK2 [K08269; EC 2.7.11.1]
  atg13 (119724676): autophagy-related protein 13 [K08331]
  becn1 (119722845): beclin [K08334]
  atg5 (119731079): autophagy-related protein 5 [K08339]
  atg3 (119723684): ubiquitin-like-conjugating enzyme ATG3 [K08343]
  snap29 (119742493): synaptosomal-associated protein 29 [K08509]
  119745745: ubiquitin B/C [K08770]
  dapk1 (119740297): death-associated protein kinase [K08803; EC 2.7.11.1]
  119738610: serine/threonine-protein kinase/endoribonuclease IRE1 [K08852; EC 2.7.11.1, 3.1.26.-]
  birc6 (119742720): baculoviral IAP repeat-containing protein 6 (apollon) [K10586; EC 2.3.2.23]
  119734213: endophilin-B1 [K11248]
  119723422: Ras-related GTP-binding protein A/B [K16185]
  atg16l1 (119724214): autophagy-related protein 16-1 [K17890]
  119742125: autophagy-related protein 2 [K17906]
  atg9a (119745859): autophagy-related protein 9 [K17907]
  wipi2 (119737445): autophagy-related protein 18 [K17908]
  119721918: myotubularin-related protein 14 [K18086; EC 3.1.3.64, 3.1.3.95]
  rubcn (119723443): run domain Beclin-1 interacting and cysteine-rich containing protein [K19330]
  vps11 (119724629): vacuolar protein sorting-associated protein 11 [K20179]
  vps16 (119729677): vacuolar protein sorting-associated protein 16 [K20180]
  vps18 (119730489): vacuolar protein sorting-associated protein 18 [K20181]
  119728490: vacuolar protein sorting-associated protein 33A [K20182]
  vps39 (119741810): Vam6/Vps39-like protein vacuolar protein sorting-associated protein 39 [K20183]
  vps41 (119719804): vacuolar protein sorting-associated protein 41 [K20184]
  119727519: transcription factor SPT20 homolog [K21245]
  vmp1 (119730267): vacuole membrane protein 1 [K21248]
  wdfy3 (119732543): WD repeat and FYVE domain-containing protein 3 [K22262]
  gorasp2 (119741501): Golgi reassembly-stacking protein [K26797]

Name of this pathway: Autophagy - animal - Patiria miniata (bat star)
KEGG pathway pmin04140
Class: Cellular Processes > Transport and catabolism
